GA12 biosynthesis

Organism: Prunus avium
Source: Plant Reactome R-PAV-1119557; GO: gibberellin 12 biosynthetic process (GO:0033470)

Inferred computationally, by protein orthology, from the curated rice pathway; names of forms and residue numbers follow that pathway's proteins.

Parent pathway: Hormone signaling, transport, and metabolism

Steps in order:

1. Ent-kaurene oxidase
Inputs: ent-kaur-16-ene + O2 + NADPH + H+
Outputs: H2O + NADP+ + ent-kaur-16-en-19-ol
Location: cytosol
Where:
  ent-kaur-16-ene = ent-kaurene
Next: step 2

2. ent-kaur-16-en-19-ol+NADPH+H++O2->ent-kaur-16-en-19-al+NADP++H2O
Inputs: ent-kaur-16-en-19-ol + NADPH + H+ + O2
Outputs: ent-kaur-16-en-19-al + NADP+ + H2O
Location: cytosol
Next: step 3

3. ent-kaur-16-en-19-al+NADPH+H++O2->ent-kaurenoate+NADP++H2O
Inputs: ent-kaur-16-en-19-al + NADPH + H+ + O2
Outputs: ent-kaurenoate + NADP+ + H2O
Location: cytosol
Catalysed by: LOC110762553 [endoplasmic reticulum membrane], ent-kaurene oxidase activity (EC 1.14.14.86)
Where:
  ent-kaurenoate = ent-kaur-16-en-19-oic acid
Next: step 4

4. Ent-kaurenoic acid oxidase
Inputs: ent-kaurenoate + O2 + NADPH + H+
Outputs: ent-7-alpha-hydroxykaurenoate + H2O + NADP+
Location: cytosol
Catalysed by: Homologues of Ent-kaurenoic acid oxidase (LOC_OS06G02019.1), ent-kaurenoic acid monooxygenase activity (EC 1.14.14.107)
Where:
  ent-7-alpha-hydroxykaurenoate = ent-7alpha-hydroxykaur-16-en-19-oic acid
  Homologues of Ent-kaurenoic acid oxidase (LOC_OS06G02019.1) = any of LOC110756077, Pav_sc0000503.1_g830.1.mk, Pav_sc0000503.1_g710.1.mk, Pav_sc0000503.1_g810.1.mk
Next: step 5

5. ent-7-alpha-hydroxykaurenoate+NADPH+H++O2->GA12-aldehyde+NADP++H2O
Inputs: ent-7-alpha-hydroxykaurenoate + NADPH + H+ + O2
Outputs: GA12-aldehyde + NADP+ + H2O
Location: cytosol
Catalysed by: Homologues of Ent-kaurenoic acid oxidase (LOC_OS06G02019.1), obsolete ent-7-alpha-hydroxykaurenoate oxidase activity
Where:
  GA12-aldehyde = gibberellin A12 aldehyde
Next: step 6

6. GA12-aldehyde+NADPH+O2->GA12+NADP++H2O
Inputs: GA12-aldehyde + NADPH + H+ + O2
Outputs: GA12 + NADP+ + H2O
Location: cytosol
Catalysed by: Homologues of Ent-kaurenoic acid oxidase (LOC_OS06G02019.1), obsolete gibberellin 12-aldehyde oxidase activity
Where:
  GA12 = gibberellin A12

Genes (5): LOC110756077, LOC110762553, Pav_sc0000503.1_g710.1.mk, Pav_sc0000503.1_g810.1.mk, Pav_sc0000503.1_g830.1.mk